Glycosylphosphatidylinositol-anchor biosynthesis in Monilinia fructigena

Class: Glycolipid biosynthesis. Proteins placed by automatic annotation (unreviewed entries).

Other members. Genes: DID88_003016 (A0A395IE56), DID88_003551 (A0A395IEP2), DID88_006688 (A0A395IFM5), DID88_000832 (A0A395IIM1), DID88_010196 (A0A395IKH6), DID88_010056 (A0A395IL05), DID88_002869 (A0A395INY2), DID88_002668 (A0A395IQL8), DID88_005048 (A0A395ISX3), DID88_006298 (A0A395J395), DID88_007735 (A0A395J5K3), DID88_007052 (A0A395J750), DID88_006299 (A0A395J7D9)
